# Nicotinate and nicotinamide metabolism - Stutzerimonas balearica
KEGG pathway pbm00760
Organism: Stutzerimonas balearica (Prokaryotes > Bacteria > other Gammaproteobacteria > Stutzerimonas)
Genes are placed on KEGG's reference pathway by orthology. The organism may not use every step.
Class: Metabolism > Metabolism of cofactors and vitamins

NAD biosynthesis, aspartate => quinolinate => NAD (module M00115, complete in this genome)
1. L-Aspartate => Iminoaspartate. L-Aspartate + Oxygen <=> Iminoaspartate + Hydrogen peroxide (R00481, EC 1.4.3.16). Catalysed by L-aspartate oxidase: CL52_15295.
2. Iminoaspartate => Quinolinate. Quinolinate + 2 H2O + Orthophosphate <=> Iminoaspartate + Glycerone phosphate (R04292, EC 2.5.1.72). Catalysed by quinolinate synthase: CL52_13775.
3. Quinolinate => Nicotinate D-ribonucleotide. Nicotinate D-ribonucleotide + Diphosphate + CO2 <=> Quinolinate + 5-Phospho-alpha-D-ribose 1-diphosphate (R03348, EC 2.4.2.19). Catalysed by nicotinate-nucleotide pyrophosphorylase (carboxylating): CL52_03570.
4. Nicotinate D-ribonucleotide <=> Deamino-NAD+. ATP + Nicotinate D-ribonucleotide <=> Diphosphate + Deamino-NAD+ (R03005, EC 2.7.7.18). Catalysed by nicotinate-nucleotide adenylyltransferase: CL52_18215.
5. Deamino-NAD+ => NAD+. ATP + Deamino-NAD+ + Ammonia <=> AMP + Diphosphate + NAD+ (R00189, EC 6.3.1.5). Catalysed by NAD+ synthase: nadE (CL52_08075).

Further reactions
* Succinate semialdehyde => Succinate. Succinate semialdehyde + NAD+ + H2O <=> Succinate + NADH + H+ (R00713, EC 1.2.1.16). Catalysed by succinate-semialdehyde dehydrogenase / glutarate-semialdehyde dehydrogenase: gabD (CL52_00825).
* Succinate semialdehyde => Succinate. Succinate semialdehyde + NADP+ + H2O <=> Succinate + NADPH + H+ (R00714, EC 1.2.1.16, 1.2.1.79). Catalysed by succinate-semialdehyde dehydrogenase / glutarate-semialdehyde dehydrogenase: gabD.
* Nicotinate D-ribonucleotide <=> Nicotinate. Nicotinate D-ribonucleotide + Diphosphate + ADP + Orthophosphate <=> Nicotinate + 5-Phospho-alpha-D-ribose 1-diphosphate + ATP + H2O + H+ (R01724, EC 6.3.4.21). Catalysed by nicotinate phosphoribosyltransferase: CL52_03285, CL52_05405.
* Nicotinate D-ribonucleotide => Nicotinate D-ribonucleoside. Nicotinate D-ribonucleotide + H2O <=> Nicotinate D-ribonucleoside + Orthophosphate (R03346, EC 3.1.3.5). Catalysed by 5'/3'-nucleotidase: CL52_12840.
* Deamino-NAD+ => Nicotinate D-ribonucleotide. Deamino-NAD+ + H2O <=> AMP + Nicotinate D-ribonucleotide (R03004, EC 3.6.1.22, 3.6.1.9). Catalysed by NAD+ diphosphatase: CL52_09155; nucleoside triphosphate diphosphatase: CL52_07075.
* Nicotinamide => Nicotinate. Nicotinamide + H2O <=> Nicotinate + Ammonia (R01268, EC 3.5.1.19). Catalysed by nicotinamidase/pyrazinamidase: CL52_03290.
* NAD+ => Nicotinamide D-ribonucleotide. NAD+ + H2O <=> AMP + Nicotinamide D-ribonucleotide (R00103, EC 3.6.1.22, 3.6.1.9). Catalysed by NAD+ diphosphatase: CL52_09155; nucleoside triphosphate diphosphatase: CL52_07075.
* Nicotinamide D-ribonucleotide <=> NAD+. ATP + Nicotinamide D-ribonucleotide <=> Diphosphate + NAD+ (R00137, EC 2.7.7.18). Catalysed by nicotinate-nucleotide adenylyltransferase: CL52_18215.
* NAD+ => NADP+. ATP + NAD+ <=> ADP + NADP+ (R00104, EC 2.7.1.23). Catalysed by NAD+ kinase: ppnK (CL52_11500).
* NAD+ <=> NADP+. NADPH + NAD+ <=> NADP+ + NADH (R00112, EC 1.6.1.1). Catalysed by NAD(P) transhydrogenase: CL52_07185.
* NAD+ => Nicotinamide. NAD+ + Histone N6-acetyl-L-lysine + H2O <=> Nicotinamide + Histone-L-lysine + O-Acetyl-ADP-ribose + H+ (R10633, EC 2.3.1.286). Catalysed by NAD-dependent protein deacetylase/lipoamidase: CL52_10000.
* NAD+ => Nicotinamide. NAD+ + Protein N6-acetyl-L-lysine + H2O <=> Nicotinamide + Protein lysine + O-Acetyl-ADP-ribose + H+ (R10634, EC 2.3.1.286). Catalysed by NAD-dependent protein deacetylase/lipoamidase: CL52_10000.
* NAD+ <=> NADP+. NADPH + NAD+ + H+ <=> NADP+ + NADH + H+ (R13176, EC 7.1.1.1). Catalysed by proton-translocating NAD(P)+ transhydrogenase subunit alpha: CL52_19890, CL52_19895; proton-translocating NAD(P)+ transhydrogenase subunit beta: CL52_19900.
* Nicotinamide D-ribonucleotide => Nicotinate D-ribonucleotide. Nicotinamide D-ribonucleotide + H2O <=> Nicotinate D-ribonucleotide + Ammonia (R02322, EC 3.5.1.42). Catalysed by nicotinamide-nucleotide amidase: CL52_13155, CL52_09535.
* Nicotinamide D-ribonucleotide => Nicotinamide-beta-riboside. Nicotinamide D-ribonucleotide + H2O <=> Nicotinamide-beta-riboside + Orthophosphate (R02323, EC 3.1.3.5). Catalysed by 5'/3'-nucleotidase: CL52_12840.

Compounds on the reference map, across all species
NAD+; NADP+; Pyruvate; Succinate; L-Aspartate; Glycerone phosphate; Fumarate; Nicotinamide; Propanoate; Succinate semialdehyde; Nicotinate; 4-Aminobutanoate; Nicotinamide D-ribonucleotide; Nicotine; Deamino-NAD+; 2,3-Dimethylmaleate; 6-Hydroxynicotinate; (S)-6-Hydroxynicotine; 2,5-Dihydroxypyridine; Nicotinate D-ribonucleotide; 6-Hydroxypseudooxynicotine; Maleic acid; Maleamate; Methylitaconate; 1-Methylnicotinamide; 2-Methyleneglutarate; (R)-6-Hydroxynicotine; 2,6-Dihydroxypyridine; Nicotinamide-beta-riboside; 2,3,6-Trihydroxypyridine; (2R,3S)-2,3-Dimethylmalate; Quinolinate; 6-Oxo-1,4,5,6-tetrahydronicotinate; Nicotinurate; Iminoaspartate; Nicotinate D-ribonucleoside; N1-Methyl-2-pyridone-5-carboxamide; N1-Methyl-4-pyridone-5-carboxamide; 1-Methylpyrrolinium; 2,6-Dihydroxynicotinate; 2,6-Dihydroxypseudooxynicotine; 4-Methylaminobutyrate; 2,6-Dihydroxy-N-methylmyosmine; Blue pigment; 2-Formylglutarate; (R)-Nicotine; (S)-2-(Hydroxymethyl)glutarate; N-Formylmaleamic acid; 4-Oxo-1-(3-pyridyl)-1-butanone; 3-Succinoylpyridine; 6-Hydroxy-3-succinoylpyridine; Pseudooxynicotine; 3,3'-Bipyridine-2,2',5,5',6,6'-hexol; 5-(N-Methyl-4,5-dihydro-1H-pyrrol-2-yl)pyridin-2-ol; N-Methylmyosmine

Modules complete in this genome
* NAD biosynthesis, aspartate => quinolinate => NAD (M00115)

Related pathways
* Citrate cycle (TCA cycle); Alanine, aspartate and glutamate metabolism; Tryptophan metabolism; Pyruvate metabolism; C5-Branched dibasic acid metabolism
